Pathway: Methane metabolism - Sinorhizobium numidicum
KEGG pathway enu00680
Organism: Sinorhizobium numidicum (Prokaryotes > Bacteria > Alphaproteobacteria > Sinorhizobium)
Genes are placed on KEGG's reference pathway by orthology. The organism may not use every step.
Class: Metabolism > Energy metabolism

Methane is metabolized principally by methanotrophs and methanogens in the global carbon cycle. Methanotrophs consume methane as the only source of carbon, while methanogens produce methane as a metabolic byproduct. Methylotrophs, which are microorganisms that can obtain energy for growth by oxidizing one-carbon compounds, such as methanol and methane, are situated between methanotrophs and methanogens. Methanogens can obtain energy for growth by converting a limited number of substrates to methane under anaerobic conditions. Three types of methanogenic pathways are known: CO2 to methane, methanol to methane, and acetate to methane. Methanogens use 2-mercaptoethanesulfonate (CoM; coenzyme M) as the terminal methyl carrier in methanogenesis and have four enzymes for CoM biosynthesis. Coenzyme B-Coenzyme M heterodisulfide reductase (Hdr), requiring for the final reaction steps of methanogenic pathway, is divided into two types: cytoplasmic HdrABC in most methanogens and membrane-bound HdrED in Methanosarcina species. In methanotrophs and methyltrophs methane is oxidized to form formaldehyde, which is at the diverging point for further oxidation to CO2 for energy source and assimilation for biosynthesis. There are three pathways that convert formaldehyde to C2 or C3 compounds: serine pathway, ribulose monophosphate pathway, and xylulose monophosphate pathway. The first two pathways are found in prokaryotes and the third is found in yeast. As a special case of methylotrophs, various amines can be used as carbon sources in trimethylamine metabolism.

## Serine biosynthesis, glycerate-3P => serine (module M00020, complete in this genome)
1) 3-Phospho-D-glycerate => 3-Phosphonooxypyruvate. 3-Phospho-D-glycerate + NAD+ <=> 3-Phosphonooxypyruvate + NADH + H+ (R01513, EC 1.1.1.95). Catalysed by D-3-phosphoglycerate dehydrogenase / 2-oxoglutarate reductase: PYH37_004705, serA (PYH37_005282), PYH37_001367, PYH37_002167.
2) 3-Phosphonooxypyruvate => O-Phospho-L-serine. O-Phospho-L-serine + 2-Oxoglutarate <=> 3-Phosphonooxypyruvate + L-Glutamate (R04173, EC 2.6.1.52). Catalysed by phosphoserine aminotransferase: PYH37_005283.
3) O-Phospho-L-serine => L-Serine. O-Phospho-L-serine + H2O <=> L-Serine + Orthophosphate (R00582, EC 3.1.3.3). Catalysed by phosphoserine phosphatase: serB (PYH37_004579).

## Formaldehyde assimilation, serine pathway (module M00346, partly present)
1) Glycine => L-Serine. 5,10-Methylenetetrahydrofolate + Glycine + H2O <=> Tetrahydrofolate + L-Serine (R00945, EC 2.1.2.1). Catalysed by glycine hydroxymethyltransferase: PYH37_003445.
2) L-Serine => Hydroxypyruvate. L-Serine + Glyoxylate <=> Hydroxypyruvate + Glycine (R00588, EC 2.6.1.45). Catalysed by alanine-glyoxylate transaminase / serine-glyoxylate transaminase / serine-pyruvate transaminase: PYH37_000575.
3) Hydroxypyruvate => D-Glycerate. Reaction R01388. No gene is listed for this step.
4) D-Glycerate => 2-Phospho-D-glycerate. D-Glycerate + ATP <=> 2-Phospho-D-glycerate + ADP (R08572, EC 2.7.1.165). Catalysed by glycerate 2-kinase: PYH37_005764, PYH37_002061.
5) 2-Phospho-D-glycerate <=> Phosphoenolpyruvate. 2-Phospho-D-glycerate <=> Phosphoenolpyruvate + H2O (R00658, EC 4.2.1.11). Catalysed by enolase 1/2/3: eno (PYH37_003690).
6) Phosphoenolpyruvate => Oxaloacetate. Reaction R00345. No gene is listed for this step.
7) Oxaloacetate => (S)-Malate. (S)-Malate + NAD+ <=> Oxaloacetate + NADH + H+ (R00342, EC 1.1.1.37). Catalysed by malate dehydrogenase: mdh (PYH37_005603).
8) (S)-Malate => L-Malyl-CoA. ATP + (S)-Malate + CoA <=> ADP + Orthophosphate + L-Malyl-CoA (R01256, EC 6.2.1.9). Catalysed by malate-CoA ligase subunit alpha: sucD (PYH37_000578); malate-CoA ligase subunit beta: PYH37_000577.
9) L-Malyl-CoA => Glyoxylate. L-Malyl-CoA <=> Acetyl-CoA + Glyoxylate (R00473, EC 4.1.3.24). Catalysed by malyl-CoA/(S)-citramalyl-CoA lyase: PYH37_000576.
10) Glyoxylate => Glycine. Reaction R00588 (PYH37_000575), as in step 2 of module M00346.

## Formaldehyde assimilation, xylulose monophosphate pathway (module M00344, partly present)
1) Formaldehyde => Glycerone. Reaction R01440. No gene is listed for this step.
2) Glycerone => Glycerone phosphate. Reaction R01011. No gene is listed for this step.
3) Glycerone phosphate <=> D-Fructose 1,6-bisphosphate. D-Fructose 1,6-bisphosphate <=> Glycerone phosphate + D-Glyceraldehyde 3-phosphate (R01068, EC 4.1.2.13). Catalysed by fructose-bisphosphate aldolase, class I: PYH37_005322; fructose-bisphosphate aldolase, class II: fba (PYH37_000724), fba (PYH37_001425).
4) D-Fructose 1,6-bisphosphate => D-Fructose 6-phosphate. D-Fructose 1,6-bisphosphate + H2O <=> D-Fructose 6-phosphate + Orthophosphate (R00762, EC 3.1.3.11). Catalysed by fructose-1,6-bisphosphatase I: PYH37_001422.

## Further reactions
  Acetate <=> Acetyl phosphate. ATP + Acetate <=> ADP + Acetyl phosphate (R00315, EC 2.7.2.1). Catalysed by acetate kinase: PYH37_001173.
  Acetate <=> Acetyl-CoA. ATP + Acetate + CoA <=> AMP + Diphosphate + Acetyl-CoA (R00235, EC 6.2.1.1). Catalysed by acetyl-CoA synthetase: PYH37_005130, acs (PYH37_005796).
  [5-(Aminomethyl)furan-3-yl]methyl phosphate => [5-(Aminomethyl)furan-3-yl]methyl diphosphate. [5-(Aminomethyl)furan-3-yl]methyl phosphate + ATP <=> [5-(Aminomethyl)furan-3-yl]methyl diphosphate + ADP (R11039, EC 2.7.4.31). Catalysed by 5-(aminomethyl)-3-furanmethanol phosphate kinase: PYH37_006420.
  (2R)-3-Sulfolactate => 3-Sulfopyruvate. (2R)-3-Sulfolactate + NAD+ <=> 3-Sulfopyruvate + NADH + H+ (R07136, EC 1.1.1.37). Catalysed by malate dehydrogenase: mdh.
  Trimethylamine => 2-(Methylthio)ethanesulfonate. Trimethylamine + Coenzyme M <=> 2-(Methylthio)ethanesulfonate + Dimethylamine (R09124, EC 2.1.1.250). Catalysed by trimethylamine---corrinoid protein Co-methyltransferase: PYH37_003027, PYH37_004363, PYH37_004745.
  Methanol => Formaldehyde. Methanol + 2 Ferricytochrome cL <=> Formaldehyde + 2 Ferrocytochrome cL + 2 H+ (R01146, EC 1.1.2.10). Catalysed by lanthanide-dependent methanol dehydrogenase: PYH37_003874, PYH37_001447.
  L-Serine => 5,10-Methylenetetrahydromethanopterin. L-Serine + 5,6,7,8-Tetrahydromethanopterin <=> 5,10-Methylenetetrahydromethanopterin + Glycine + H2O (R09099, EC 2.1.2.1). Catalysed by glycine hydroxymethyltransferase: PYH37_003445.
  2-Phospho-D-glycerate <=> 3-Phospho-D-glycerate (R01518, EC 5.4.2.11). Catalysed by 2,3-bisphosphoglycerate-dependent phosphoglycerate mutase: PYH37_002354.
  Formate => CO2. Formate + NAD+ <=> H+ + CO2 + NADH (R00519, EC 1.17.1.9). Catalysed by formate dehydrogenase: PYH37_003702; formate dehydrogenase major subunit: fdhF (PYH37_005556), fdnG (PYH37_001796); formate dehydrogenase iron-sulfur subunit: PYH37_005557, fdxH (PYH37_001795); formate dehydrogenase subunit delta: PYH37_005554; formate dehydrogenase subunit gamma: PYH37_005558, PYH37_001794.
  Formaldehyde <=> S-(Hydroxymethyl)glutathione. Glutathione + Formaldehyde <=> S-(Hydroxymethyl)glutathione (R06982, EC 4.4.1.22). Catalysed by S-(hydroxymethyl)glutathione synthase: gfa (PYH37_003878), gfa (PYH37_001431), gfa (PYH37_001994).
  S-(Hydroxymethyl)glutathione => S-Formylglutathione. S-(Hydroxymethyl)glutathione + NAD+ <=> S-Formylglutathione + NADH + H+ (R06983, EC 1.1.1.284). Catalysed by S-(hydroxymethyl)glutathione dehydrogenase / alcohol dehydrogenase: PYH37_003639, PYH37_003877, PYH37_001450.
  S-Formylglutathione => Formate. S-Formylglutathione + H2O <=> Formate + Glutathione (R00527, EC 3.1.2.12). Catalysed by S-formylglutathione hydrolase: fghA (PYH37_003636), fghA (PYH37_001449).
  Methylamine => N-Methyl-L-glutamate. Methylamine + L-Glutamate <=> Ammonia + N-Methyl-L-glutamate (R01586, EC 2.1.1.21). Catalysed by methylamine---glutamate N-methyltransferase subunit A: PYH37_001918; methylamine---glutamate N-methyltransferase subunit B: PYH37_001919; methylamine---glutamate N-methyltransferase subunit C: PYH37_001920.
  N-Methyl-L-glutamate => Formaldehyde. N-Methyl-L-glutamate + Acceptor + H2O <=> L-Glutamate + Formaldehyde + Reduced acceptor (R00609, EC 1.5.99.5). Catalysed by methylglutamate dehydrogenase subunit A: PYH37_001915; methylglutamate dehydrogenase subunit B: PYH37_001914; methylglutamate dehydrogenase subunit C: PYH37_001913; methylglutamate dehydrogenase subunit D: PYH37_001912.

## Modules complete in this genome
  Serine biosynthesis, glycerate-3P => serine (M00020)
